# Lipid metabolism > lipid degradation > triacylglycerol lipase activities

Organism: Chara braunii
Source: MapMan bin assignment (PLAZA 5.0)

Lipid metabolism > lipid degradation > triacylglycerol lipase activities > monoacylglycerol lipase (6):
CBR_g29350, CBR_g29351, CBR_g29739, CBR_g32242, CBR_g4604, CBR_g50207

Lipid metabolism > lipid degradation > triacylglycerol lipase activities > diacyl-/triacylglycerol lipase activities (4):
CBR_g45217, CBR_g41365, CBR_g20059, CBR_g22336

Identifier: 5.7.1
Parent bin: Lipid metabolism > lipid degradation
Child terms with annotated genes: Lipid metabolism > lipid degradation > triacylglycerol lipase activities > monoacylglycerol lipase (6); Lipid metabolism > lipid degradation > triacylglycerol lipase activities > diacyl-/triacylglycerol lipase activities (4)
